5-phospho-alpha-D-ribose 1-diphosphate biosynthesis in Polynucleobacter arcticus

Class: Metabolic intermediate biosynthesis. Proteins placed by automatic annotation (unreviewed entries).

Sub-pathway: 5-phospho-alpha-D-ribose 1-diphosphate from D-ribose 5-phosphate (route I)
Step 1 of 1: ribose-phosphate diphosphokinase (EC 2.7.6.1). Genes: prs (DN92_09790, A0A6M9PR64)
  D-ribose 5-phosphate + ATP = 5-phospho-alpha-D-ribose 1-diphosphate + AMP + H(+) [RHEA:15609]
